Ubiquinone biosynthesis in Arachidicoccus soli KIS59-12

Genome GCF_003600625.1 (Bacteroidota); 6 of 9 orthologous groups present.

- UbiA, 4-hydroxybenzoate polyprenyltransferase (COG0382; EC 2.5.1.39): D6B99_RS03250 (WP_119985037.1, 308 aa), D6B99_RS11300 (WP_119988390.1, 291 aa)
- UbiD, 3-polyprenyl-4-hydroxybenzoate decarboxylase catalytic subunit (COG0043; EC 4.1.1.98): D6B99_RS06280 (WP_119986167.1, 606 aa)
- UbiX, 3-polyprenyl-4-hydroxybenzoate decarboxylase partner subunit (COG0163; EC 2.5.1.129): D6B99_RS14805 (WP_119989823.1, 186 aa)
- UbiH, 2-polyprenyl-6-methoxyphenol hydroxylase (COG0654; EC 1.14.13.240): D6B99_RS03315 (WP_119985062.1, 512 aa), D6B99_RS07920 (WP_119986764.1, 416 aa), D6B99_RS10105 (WP_119987771.1, 385 aa)
- AarF, Probable protein kinase of UbiI (COG0661): D6B99_RS15910 (WP_119990219.1, 431 aa)
- UbiG, 2-polyprenyl-6-hydroxyphenol methylase (COG2227; EC 2.1.1.222): D6B99_RS03520 (WP_119985130.1, 259 aa), D6B99_RS12460 (WP_119988973.1, 242 aa), D6B99_RS15590 (WP_119990105.1, 302 aa)
Not found in this genome: UbiC (COG3161), COQ7 (COG2941), COQ4 (COG5031)
